Glycerolipid metabolism in unclassified Sutterellaceae (metagenomic species pangenome msp_1152)
Subsystem of Gut microbiome atlas model msp_1152, a genome-scale metabolic model of unclassified Sutterellaceae (metagenomic species pangenome msp_1152). It holds 7 reactions.
The model file names no subsystems; reactions are grouped by the subsystem or pathway that their identifiers have in BiGG, VMH, KEGG or MetaCyc, so a group may be only a fragment of its pathway.

1. Glycerol:NAD+ oxidoreductase, EC 1.1.1.6
   NADH + H+ + Glycerone => NAD + Glycerol  (cytosol)

2. ATP:glycerol 3-phosphotransferase, EC 2.7.1.30
   ATP + Glycerol => ADP + Glycerol-3-phosphate  (cytosol)

3. Glycerol:NAD+ oxidoreductase, EC 1.1.1.1, 1.1.1.2, 1.1.1.21, 1.1.1.72
   NADH + H+ + D-Glyceraldehyde => NAD + Glycerol  (cytosol)

4. Glycerol:NADP+ oxidoreductase, EC 1.1.1.1, 1.1.1.2, 1.1.1.21, 1.1.1.72
   NADPH + H+ + D-Glyceraldehyde => NADP + Glycerol  (cytosol)

5. D-Glyceraldehyde:NAD+ oxidoreductase, EC 1.2.1.3
   H2O + NAD + D-Glyceraldehyde => NADH + 2 H+ + Glycerate  (cytosol)

6. ATP:1,2-diacylglycerol 3-phosphotransferase, EC 2.7.1.107
   ATP + 1,2-Diacyl-sn-glycerol => ADP + 1,2-diacyl-sn-glycerol 3-phosphate  (cytosol)

7. 1-acylglycerol-3-phosphate O-acyltransferase, EC 2.3.1.51
   1-Acyl-sn-glycerol 3-phosphate + Acyl-CoA => CoA + 1,2-diacyl-sn-glycerol 3-phosphate  (cytosol)